Type III secretion system in Tropicibacter oceani YMD87

Genome GCF_029958925.1 (Alphaproteobacteria); 4 of 37 orthologous groups present.

- MltE, Lytic murein transglycosylase or regulatory protein (may contain LysM/invasin domain), includes type III secretion system proteins IagB/IpgF/YsaH (COG0741): QF118_RS00045 (WP_282300593.1, 159 aa), QF118_RS00390 (WP_282300663.1, 650 aa), QF118_RS09550 (WP_282298839.1, 294 aa), QF118_RS12690 (WP_282299422.1, 201 aa), QF118_RS15300 (WP_317133881.1, 242 aa), QF118_RS16485 (WP_282300136.1, 283 aa)
- SctN, Flagellar biosynthesis/Type III secretion system ATPase FliI/YscN/InvC/EscN, SctN family (COG1157): QF118_RS03705 (WP_282301303.1, 469 aa)
- SctQ, Flagellar biosynthesis/Type III secretion system protein FliN/YscQ/SpaO/HrcQ, SctQ family (COG1886): QF118_RS02005 (WP_282300970.1, 95 aa)
- YopM, Type III secretion system effector YopM, contains leucine-rich repeats (COG4886): QF118_RS02500 (WP_282301069.1, 395 aa)
Not found in this genome: FlgN (COG3418), LcrH (COG6021), LcrQ (COG6030), SctA (COG6009), SctB (COG6010), SctD (COG6011), SctE (COG5613), SctF (COG6012), SctG (COG3126), SctI (COG6013), SctJ (COG4669), SctK (COG6014), SctL (COG1317), SctO (COG6015), SctP (COG6016), SctR (COG4790), SctS (COG4794), SctT (COG4791), SctU (COG4792), SctV (COG4789), SctW (COG6017), SycN (COG6023), TyeA (COG6024), YlqH (COG2257), YopE (COG6025), YopH (COG5599), YopP (COG6026), YopR (COG6028), YopT (COG6029), YscB (COG6020), YscE (COG6019), YscG (COG6018), YscX (COG6022)
